Organism: Armillaria gallica. Proteins placed by automatic annotation (unreviewed entries).

Other members. Genes: ARMGADRAFT_1160166 (A0A2H3E3I4), ARMGADRAFT_36764 (A0A2H3EWQ2)

Pathway: biotin biosynthesis (cofactor biosynthesis) in Armillaria gallica.
